A KEGG organism pathway
Organism: Nocardioides daphniae (Prokaryotes > Bacteria > Actinomycetota > Nocardioides)
Genes are placed on KEGG's reference pathway by orthology. The organism may not use every step.

Reactions:
- Dolichyl phosphate D-mannose + [Protein]-L-serine => (Man)1 (Ser/Thr)1. Dolichyl phosphate D-mannose + [Protein]-L-serine <=> Dolichyl phosphate + G13027 (R07620, EC 2.4.1.109). Catalysed by dolichyl-phosphate-mannose-protein mannosyltransferase: E2C04_14595.

Name of this pathway: Mannose type O-glycan biosynthesis - Nocardioides daphniae
KEGG pathway ndp00515
Class: Metabolism > Glycan biosynthesis and metabolism

Biosynthesis of mammalian O-mannosyl glycans is initiated by the transfer of mannose from mannose-P-Dol to serine or threonine residue, followed by extensions with N-acetylglucosamine (GlcNAc) and galactose (Gal) to generate core M1, M2 and M3 glycans. Core M1 and M2 glycans can then be further attached by fucose residues, sialic acid terminals and sulfatded glucuroinc acid terminals. Core M3 glycan is involved in the synthesis of alpha-dystroglycan, a heavily glycosylated protein found in muscle and brain tissues. Core M3 glycan contains a tandem repeat of ribitol 5-phosphate (Rbo5P) and -alpha3-GlcA-beta3-Xyl- repeating structures. Defects of genes encoding core glycans and modified core M3 glycans are associated with various congenital diseases, such as muscular dystrophies caused by reduced O-mannosylation of alpha-dystroglycan in skeletal muscles.
